One subsystem of Path2Models BMID000000141157, a genome-scale metabolic model of Rickettsia africae (strain ESF-5): 21 reactions and 12 genes.
The model assigns no subsystems; reactions are grouped by the KEGG pathway of their KEGG reaction, so a group may be only a fragment of its pathway. Arrows are two-way because the pipeline did not curate directions.

- H(+) + 2-methoxy-6-(all-trans-octaprenyl)phenol + S-adenosyl-L-homocysteine ⇌ S-adenosyl-L-methionine + 3-(all-trans-octaprenyl)benzene-1,2-diol in the intracellular. S-adenosyl-L-methionine:3-(all-trans-octaprenyl)benzene-1,2-diol 2-O-methyltransferase (EC 2.1.1.222, 2.1.1.64), encoded by RAF_ORF0868 or MetaCyc_GJCT_816_MONOMER. KEGG R04988.
- 3-(all-trans-octaprenyl)benzene-1,2-diol + H2O + NADP(+) ⇌ H(+) + 2-octaprenylphenol + dioxygen + NADPH in the intracellular. R04987 (EC 1.14.13.-), encoded by RAF_ORF0940 or MetaCyc_GJCT_887_MONOMER. KEGG R04987.
- H(+) + 4-hydroxy-3-octaprenylbenzoate ⇌ CO(2) + 2-octaprenylphenol in the intracellular. 3-octaprenyl-4-hydroxybenzoate carboxy-lyase (EC 4.1.1.-), encoded by RAF_ORF0733 or RAF_ORF1164 or MetaCyc_GJCT_1067_MONOMER. KEGG R04986.
- H(+) + 4-Hydroxy-3-polyprenylbenzoate ⇌ CO(2) + 2-Polyprenylphenol in the intracellular. 4-hydroxy-3-polyprenylbenzoate carboxy-lyase (EC 4.1.1.-), encoded by RAF_ORF0733 or RAF_ORF1164. KEGG R04985.
- H2O + NADP(+) + 2-Polyprenyl-6-hydroxyphenol ⇌ H(+) + dioxygen + 2-Polyprenylphenol + NADPH in the intracellular. 2-polyprenylphenol,NADPH:oxygen oxidoreductase (6-hydroxylating), encoded by RAF_ORF0940. KEGG R08768.
- H2O + NADP(+) + 2-Polyprenyl-3-methyl-5-hydroxy-6-methoxy-1,4-benzoquinone ⇌ H(+) + dioxygen + NADPH + 2-Polyprenyl-3-methyl-6-methoxy-1,4-benzoquinone in the intracellular. R08775 (EC 1.14.13.-), encoded by RAF_ORF0230. KEGG R08775.
- S-adenosyl-L-homocysteine + 2-Polyprenyl-3-methyl-6-methoxy-1,4-benzoquinone ⇌ S-adenosyl-L-methionine + 2-Polyprenyl-6-methoxy-1,4-benzoquinone in the intracellular. R08774 (EC 2.1.1.201), encoded by RAF_ORF0941. KEGG R08774.
- H2O + 2-Polyprenyl-6-methoxy-1,4-benzoquinone ⇌ dioxygen + 2-Polyprenyl-6-methoxyphenol in the intracellular. R08773 (EC 1.14.13.-), encoded by RAF_ORF0771. KEGG R08773.
- H(+) + S-adenosyl-L-homocysteine + 2-Polyprenyl-6-methoxyphenol ⇌ S-adenosyl-L-methionine + 2-Polyprenyl-6-hydroxyphenol in the intracellular. S-adenosyl-L-methionine:3-polyprenylcatechol 1-O-methyltransferase (EC 2.1.1.222), encoded by RAF_ORF0868. KEGG R08769.
- S-adenosyl-L-homocysteine + Ubiquinone ⇌ S-adenosyl-L-methionine + 2-Polyprenyl-3-methyl-5-hydroxy-6-methoxy-1,4-benzoquinone in the intracellular. R08781 (EC 2.1.1.114, 2.1.1.64), encoded by RAF_ORF0868. KEGG R08781.
- H(+) + S-adenosyl-L-homocysteine + Ubiquinone-8 ⇌ S-adenosyl-L-methionine + 5-hydroxy-6-methoxy-3-methyl-2-octaprenyl-1,4-benzoquinone in the intracellular. R05614 (EC 2.1.1.64), encoded by RAF_ORF0868. KEGG R05614.
- H(+) + Phylloquinone + S-adenosyl-L-homocysteine ⇌ S-adenosyl-L-methionine + demethylphylloquinone in the intracellular. R06859 (EC 2.1.1.163), encoded by RAF_ORF0941. KEGG R06859.
- H(+) + S-adenosyl-L-homocysteine + Menaquinone ⇌ S-adenosyl-L-methionine + 2-Demethylmenaquinone in the intracellular. S-adenosyl-L-methione:demethylmenaquinone methyltransferase (EC 2.1.1.163), encoded by RAF_ORF0941. KEGG R04993.
- H(+) + S-adenosyl-L-homocysteine + 2-Octaprenyl-3-methyl-6-methoxy-1,4-benzoquinone ⇌ S-adenosyl-L-methionine + 6-methoxy-2-octaprenyl-1,4-benzoquinone in the intracellular. methyltransferase (EC 2.1.1.163, 2.1.1.201), encoded by RAF_ORF0941. KEGG R04990.
- 2-methoxy-6-(all-trans-octaprenyl)phenol + dioxygen + NADPH ⇌ 6-methoxy-2-octaprenyl-1,4-benzoquinone + H2O + NADP(+) in the intracellular. R04989 (EC 1.14.13.-), encoded by RAF_ORF0771. KEGG R04989.
- H(+) + H2O + NADP(+) + 2-Hexaprenyl-3-methyl-5-hydroxy-6-methoxy-1,4-benzoquinone ⇌ H(+) + dioxygen + NADPH + 2-Hexaprenyl-3-methyl-6-methoxy-1,4-benzoquinone in the intracellular. R04984 (EC 1.14.13.-), encoded by RAF_ORF0230. KEGG R04984.
- 2-oxoglutarate + L-tyrosine zwitterion ⇌ 3-(4-hydroxyphenyl)pyruvate + L-glutamate in the intracellular. L-tyrosine:2-oxoglutarate aminotransferase (EC 2.6.1.1, 2.6.1.5, 2.6.1.57, 2.6.1.9), encoded by RAF_ORF0112. KEGG R00734.
- H(+) + diphosphate(3-) + 4-Hydroxy-3-polyprenylbenzoate ⇌ 4-hydroxybenzoate + all-trans-Polyprenyl diphosphate in the intracellular. Polyisopentenylpyrolinate:4-hydroxybenzoate nonaprenyltransferase (EC 2.5.1.-, 2.5.1.39), encoded by RAF_ORF0954. KEGG R05000.
- 4-hydroxybenzoate + all-trans-Octaprenyl diphosphate ⇌ diphosphate(3-) + 4-hydroxy-3-octaprenylbenzoate in the intracellular. all-trans-octaprenyl-diphosphate:4-hydroxybenzoate 3-octaprenyltransferase (EC 2.5.1.-, 2.5.1.39), encoded by RAF_ORF0954. KEGG R05615.
- H(+) + diphosphate(3-) + nonaprenyl-4-hydroxybenzoate ⇌ 4-hydroxybenzoate + Solanesyl diphosphate in the intracellular. solanesyl-diphosphate:4-hydroxybenzoate nonaprenyltransferase (EC 2.5.1.39), no gene assigned. KEGG R07273.
- all-trans-Hexaprenyl diphosphate + 4-hydroxybenzoate ⇌ diphosphate(3-) + 3-hexaprenyl-4-hydroxybenzoate in the intracellular. R05616 (EC 2.5.1.-, 2.5.1.39), no gene assigned. KEGG R05616.

Genes: RAF_ORF0868, MetaCyc_GJCT_816_MONOMER, RAF_ORF0940, MetaCyc_GJCT_887_MONOMER, RAF_ORF0733, RAF_ORF1164, MetaCyc_GJCT_1067_MONOMER, RAF_ORF0954, RAF_ORF0941, RAF_ORF0230, RAF_ORF0771, RAF_ORF0112

Subsystem: Ubiquinone and other terpenoid-quinone biosynthesis